Organism: Mus musculus (translated from human by orthology)

Regulation collected from pathway and interaction resources:
1. E2f4 (Transcription factor E2F4) regulates transcription of [this gene product] [ENCODE-proximal, HTRIdb, PAZAR, ReMap, DoRothEA confidence B; PMID 17531812]
2. Hif1a (Hypoxia-inducible factor 1-alpha) regulates transcription of [this gene product] [HTRIdb; PMID 19828020]

Target: Arhgef39
Identifier: Q66JY6
Protein name: Rho guanine nucleotide exchange factor 39